A KEGG organism pathway
Organism: Rickettsia parkeri (Prokaryotes > Bacteria > Alphaproteobacteria > Rickettsia)
Projected from a reference pathway through KEGG orthologs, so not all of it need apply to this organism.

## Interactions and regulation (reference wiring, genes placed by orthology)
  Potassium cation is linked to MC1_03345 [envZ] (relation type not given).
  MC1_03345 [envZ] activates MC1_03350 [ompR] by phosphorylation.
  Nitrogen is linked to MC1_05285 [ntrY] (relation type not given).
  MC1_05285 [ntrY] activates MC1_04785 [ntrX] by phosphorylation.
  MC1_01760 [pleC] activates pleD by phosphorylation.
  pleD is linked to 3',5'-Cyclic diGMP (relation type not given).

## Genes
  MC1_03345: osmolarity sensor protein EnvZ [K07638; EC 2.7.13.3]
  MC1_03350: PetR [K07659]
  MC1_00935: periplasmic serine protease [K04771; EC 3.4.21.107]
  MC1_01915: cytochrome c oxidase assembly protein [K02259; EC 1.17.99.9]
  dnaA (MC1_05120): chromosomal replication initiation protein [K02313]
  MC1_03630: hypothetical protein [K27078]
  MC1_03755: glutamine synthetase [K01915; EC 6.3.1.2]
  MC1_05285: Nitrogen regulation protein NtrY [K13598; EC 2.7.13.3]
  MC1_04785: Nitrogen assimilation regulatory protein NtrX [K13599]
  MC1_06330: acetyl-CoA acetyltransferase [K00626; EC 2.3.1.9]
  MC1_01760: Histidine kinase sensor protein [K07716; EC 2.7.13.3]
  pleD (MC1_01805): response regulator PleD [K02488; EC 2.7.7.65]
  MC1_00600: Transcriptional activator protein CzcR [K13584]
  MC1_01995: Ubiquinol-cytochrome c reductase iron-sulfur subunit [K00411; EC 7.1.1.8]
  MC1_02000: cytochrome b [K00412]
  MC1_02010: cytochrome c1, heme protein precursor [K00413]
  MC1_01890: cytochrome c [K08738]
  MC1_01625: cytochrome d ubiquinol oxidase subunit I [K00425; EC 7.1.1.7]
  MC1_01630: cytochrome d ubiquinol oxidase subunit II [K00426; EC 7.1.1.7]
  MC1_01730: outer membrane protein tolC precursor [K12340]
  MC1_02590: UDP-N-acetylglucosamine 2-epimerase [K24258; EC 5.1.3.28]

This pathway is Two-component system - Rickettsia parkeri.
KEGG pathway rpp02020
Class: Environmental Information Processing > Signal transduction

Two-component signal transduction systems enable bacteria to sense, respond, and adapt to changes in their environment or in their intracellular state. Each two-component system consists of a sensor protein-histidine kinase (HK) and a response regulator (RR). In the prototypical two-component pathway, the sensor HK phosphorylates its own conserved His residue in response to a signal(s) in the environment. Subsequently, the phosphoryl group of HK is transferred onto a specific Asp residue on the RR. The activated RR can then effect changes in cellular physiology, often by regulating gene expression. Two-component pathways thus often enable cells to sense and respond to stimuli by inducing changes in transcription.
